L-methionine biosynthesis via de novo pathway in Microbulbifer thermotolerans

Class: Amino-acid biosynthesis. Proteins placed by automatic annotation (unreviewed entries).

Sub-pathway: L-homoserine from L-aspartate
Step 1 of 3: aspartate kinase (EC 2.7.2.4). Genes: A3224_09995 (A0A143HMF8)
  L-aspartate + ATP = 4-phospho-L-aspartate + ADP [RHEA:23776]
Step 2 of 3: aspartate-semialdehyde dehydrogenase (EC 1.2.1.11). Genes: asd (A3224_05675, A0A143HKW6)
  L-aspartate 4-semialdehyde + phosphate + NADP(+) = 4-phospho-L-aspartate + NADPH + H(+) [RHEA:24284]
Step 3 of 3: homoserine dehydrogenase (EC 1.1.1.3). Genes: A3224_06265 (A0A143HRF5)
  L-homoserine + NAD(+) = L-aspartate 4-semialdehyde + NADH + H(+) [RHEA:15757]

Sub-pathway: O-succinyl-L-homoserine from L-homoserine
Step 1 of 1: homoserine O-succinyltransferase (EC 2.3.1.46). Genes: metX (A3224_00915, A0A143HHY1)
  L-homoserine + succinyl-CoA = O-succinyl-L-homoserine + CoA [RHEA:22008]

Sub-pathway: L-homocysteine from O-succinyl-L-homoserine
Step 1 of 1. Genes: metZ (A3224_05735, A0A143HKV5)
  O-succinyl-L-homoserine + hydrogen sulfide = L-homocysteine + succinate [RHEA:27826]

Sub-pathway: L-methionine from L-homocysteine (MetE route)
Step 1 of 1: 5-methyltetrahydropteroyltriglutamate--homocysteine S-methyltransferase (EC 2.1.1.14). Genes: metE (A3224_11570, A0A143HN10)
  5-methyltetrahydropteroyltri-L-glutamate + L-homocysteine = tetrahydropteroyltri-L-glutamate + L-methionine [RHEA:21196]

Sub-pathway: L-methionine from L-homocysteine (MetH route)
Step 1 of 1: methionine synthase (EC 2.1.1.13). Genes: A3224_07545 (A0A143HLT7)
  (6S)-5-methyl-5,6,7,8-tetrahydrofolate + L-homocysteine = (6S)-5,6,7,8-tetrahydrofolate + L-methionine [RHEA:11172]
